Pathway: Vancomycin resistance - Lactobacillus ultunensis
KEGG pathway luu01502
Organism: Lactobacillus ultunensis (Prokaryotes > Bacteria > Bacilli > Lactobacillus)
Derived from the reference map by orthology, which does not show that the pathway is active here.
Class: Human Diseases > Drug resistance: antimicrobial

Vancomycin (VCM) is a glycopeptide antibiotic agent that inhibits the synthesis of peptidolgycan in the production of bacterial cell walls. It is active in most Gram-positive bacteria and acts by binding to the D-Ala-D-Ala C-terminus of pentapeptide, thus blocking the addition of subunits to the peptidoglycan backbone. The resistance to VCM was first described among enterococci in the late 1980s in Europe. Subsequently, vancomycin-resistant enteococci (VRE) have been observed in many countries. The genes encoding resistance are carried on plasmids that can tranfer themselves from cell to cell and on tranponsons that can jump from plamids to the chromosome. Up to now, at least six resistance operon types are characterized, namely VanA, VanB, VanC, VanD, VanE and VanG. The VanA and VanB operons are detected on plasmids or in the chromosome, whereas the rest are found in the chromosome. In addition, Streptomyces, which is non-pathogenic, non-glycopeptide-producing actinomycete, also shows high-level resistance to VCM. In Streptomyces, novel genes (vanK and vanJ) are characterized with no counterparts found in the resistance clusters of pathogenic bacteria. The expression of vancomycin resistance pathway is induced by the VanS-VanR two component system, and D-Ala-D-Lac or D-Ala-D-Ser dipsipeptides are formed in place of D-Ala-D-Ala dipeptide. Thus, VCM cannot bind to pentadepsipeptide[D-Lac] or pentadepsipeptide[D-Ser]. The D-Ala-D-Lac variation shows high levels of resistance to VCM, especially in VanA type, wheras the D-Ala-D-Ser variation shows low levels of resistance. The modified pepidoglycan can interact with cross-linking enzymes (PBPs), thus cell wall is successfully formed.

## Genes
- H4B44_00785: D-alanine--D-alanine ligase [K01921; EC 6.3.2.4]
- H4B44_01700: alanine racemase [K01775; EC 5.1.1.1]
- H4B44_01685: UDP-N-acetylmuramoyl-tripeptide--D-alanyl-D-alanine ligase [K01929; EC 6.3.2.10]
- H4B44_07080: phospho-N-acetylmuramoyl-pentapeptide-transferase [K01000; EC 2.7.8.13]
- murG (H4B44_07070): undecaprenyldiphospho-muramoylpentapeptide beta-N-acetylglucosaminyltransferase [K02563; EC 2.4.1.227]
